Organism: Eucalyptus grandis
Source: MapMan bin assignment (MapMan 3, Phytozome 201)

Genes assigned to this bin (1):
- methyl-d-glucoside

MapMan bin: minor CHO metabolism > misc
Identifier: 3.99.1012
Parent bin: minor CHO metabolism > misc
